Pathway: Tryptophan metabolism - Roseomonas marmotae
KEGG pathway rmt00380
Organism: Roseomonas marmotae (Prokaryotes > Bacteria > Alphaproteobacteria > Roseomonas)
Projected from a reference pathway through KEGG orthologs, so not all of it need apply to this organism.
Only part of this genome's gene assignments is listed here.
Class: Metabolism > Amino acid metabolism

Reactions:
L-Formylkynurenine => L-Kynurenine. L-Formylkynurenine + H2O <=> Formate + L-Kynurenine (R01959, EC 3.5.1.9). Catalysed by arylformamidase: IAI58_02275.
3-Hydroxyanthranilate => Cinnavalininate. 2 3-Hydroxyanthranilate + 4 Oxygen <=> Cinnavalininate + 2 Superoxide + 2 Hydrogen peroxide + 2 H+ (R02670, EC 1.11.1.6). Catalysed by catalase: IAI58_08720, IAI58_17895, IAI58_20360.
Indole-3-acetaldehyde => Indole-3-acetate. Indole-3-acetaldehyde + NAD+ + H2O <=> Indole-3-acetate + NADH + H+ (R02678, EC 1.2.1.3). Catalysed by aldehyde dehydrogenase (NAD+): IAI58_10050.
(Indol-3-yl)acetamide => Indole-3-acetate. (Indol-3-yl)acetamide + H2O <=> Indole-3-acetate + Ammonia (R03096, EC 3.5.1.4). Catalysed by amidase: IAI58_00920, IAI58_14305, IAI58_20230.
3-Indoleacetonitrile => (Indol-3-yl)acetamide. (Indol-3-yl)acetamide <=> 3-Indoleacetonitrile + H2O (R04020, EC 4.2.1.84). Catalysed by nitrile hydratase subunit alpha: nthA (IAI58_21900); nitrile hydratase subunit beta: nthB (IAI58_21895).
Formylanthranilate => Anthranilate. Formylanthranilate + H2O <=> Formate + Anthranilate (R00988, EC 3.5.1.9). Catalysed by arylformamidase: IAI58_02275.
2-Oxoadipate => Glutaryl-CoA. 2-Oxoadipate + CoA + NAD+ <=> Glutaryl-CoA + CO2 + NADH + H+ (R01933, EC 1.2.1.-). Catalysed by dihydrolipoyl dehydrogenase: IAI58_05680, lpdA (IAI58_10475); 2-oxoglutarate dehydrogenase E2 component (dihydrolipoamide succinyltransferase): odhB (IAI58_05670), IAI58_14675.
Glutaryl-CoA => Crotonoyl-CoA. Glutaryl-CoA + Electron-transferring flavoprotein <=> Crotonoyl-CoA + Reduced electron-transferring flavoprotein + CO2 (R02488, EC 1.3.8.6). Catalysed by glutaryl-CoA dehydrogenase: IAI58_01275.
Crotonoyl-CoA => (S)-3-Hydroxybutanoyl-CoA. (S)-3-Hydroxybutanoyl-CoA <=> Crotonoyl-CoA + H2O (R03026, EC 4.2.1.17). Catalysed by enoyl-CoA hydratase: IAI58_16880.
Acetoacetyl-CoA => Acetyl-CoA. 2 Acetyl-CoA <=> CoA + Acetoacetyl-CoA (R00238, EC 2.3.1.9). Catalysed by acetyl-CoA C-acetyltransferase: IAI58_14330.
5-Hydroxy-N-formylkynurenine => 5-Hydroxykynurenine. 5-Hydroxy-N-formylkynurenine + H2O <=> 5-Hydroxykynurenine + Formate (R04911, EC 3.5.1.9). Catalysed by arylformamidase: IAI58_02275.
5-Hydroxyindoleacetaldehyde => 5-Hydroxyindoleacetate. 5-Hydroxyindoleacetaldehyde + NAD+ + H2O <=> 5-Hydroxyindoleacetate + H+ + NADH (R04903, EC 1.2.1.3). Catalysed by aldehyde dehydrogenase (NAD+): IAI58_10050.
